Glycerophospholipid metabolism in Caldithrix abyssi DSM 13497

Class: Membrane lipid metabolism. Proteins placed by automatic annotation (unreviewed entries).

Member: glycerol-3-phosphate dehydrogenase [NAD(P)(+)] (EC 1.1.1.94); glycerol-3-phosphate dehydrogenase (NAD(+)) (EC 1.1.1.8). Genes: gpsA (Calab_3207, H1XUI7)
  sn-glycerol 3-phosphate + NAD(+) = dihydroxyacetone phosphate + NADH + H(+) [RHEA:11092]
  sn-glycerol 3-phosphate + NADP(+) = dihydroxyacetone phosphate + NADPH + H(+) [RHEA:11096]
